Organism: Brassica rapa
Source: MapMan bin assignment (PLAZA 5.0)

Genes assigned to this bin (4):
BraA03t12286Z, BraA02t07456Z, BraA10t43915Z, BraA05t20358Z

MapMan bin: Protein modification > ADP-ribosylation > protein ADP-ribosyltransferase (PARP)
Identifier: 18.5.1
Parent bin: Protein modification > ADP-ribosylation
